Organism: Eucalyptus grandis
Source: MapMan bin assignment (PLAZA 5.0)

Genes assigned to this bin (1):
- LOC104431204 (zinc finger CCCH domain-containing protein 3)

MapMan bin: RNA processing > pre-mRNA splicing > U12-type-intron-specific minor spliceosome > U11/U12 small nuclear ribonucleoprotein particle (snRNP) > protein factor (U11/U12-20K)
Identifier: 16.2.4.2.1
Parent bin: RNA processing > pre-mRNA splicing > U12-type-intron-specific minor spliceosome > U11/U12 small nuclear ribonucleoprotein particle (snRNP)
